# Peptidoglycan biosynthesis - Mixta gaviniae
KEGG pathway pgz00550
Organism: Mixta gaviniae (Prokaryotes > Bacteria > Enterobacteria > Mixta)
Projected from a reference pathway through KEGG orthologs, so not all of it need apply to this organism.
Class: Metabolism > Glycan biosynthesis and metabolism

Peptidoglycan is a macromolecule made of long aminosugar strands cross-linked by short peptides. It forms the cell wall in bacteria surrounding the cytoplasmic membrane. The glycan strands are typically comprised of repeating N-acetylglucosamine (GlcNAc) and N-acetylmuramic acid (MurNAc) disaccharides. Each MurNAc is linked to a peptide of three to five amino acid residues. Disaccharide subunits are first assembled on the cytoplasmic side of the bacterial membrane on a polyisoprenoid anchor (lipid I and II). Polymerization of disaccharide subunits by transglycosylases and cross-linking of glycan strands by transpeptidases occur on the other side of the membrane. Bacterial cell wall biosynthesis inhibitors form a major class of antibiotics.

## Reactions
* UDP-N-acetyl-alpha-D-glucosamine => UDP-N-acetyl-3-(1-carboxyvinyl)-D-glucosamine. Phosphoenolpyruvate + UDP-N-acetyl-alpha-D-glucosamine <=> UDP-N-acetyl-3-(1-carboxyvinyl)-D-glucosamine + Orthophosphate (R00660, EC 2.5.1.7). Catalysed by UDP-N-acetylglucosamine 1-carboxyvinyltransferase: murA (C2E15_02640).
* UDP-N-acetyl-3-(1-carboxyvinyl)-D-glucosamine => UDP-N-acetylmuramate. UDP-N-acetylmuramate + NAD+ <=> UDP-N-acetyl-3-(1-carboxyvinyl)-D-glucosamine + NADH + H+ (R03191, EC 1.3.1.98). Catalysed by UDP-N-acetylmuramate dehydrogenase: murB (C2E15_20020).
* UDP-N-acetylmuramate => UDP-N-acetylmuramoyl-L-alanine. ATP + UDP-N-acetylmuramate + L-Alanine <=> ADP + Orthophosphate + UDP-N-acetylmuramoyl-L-alanine (R03193, EC 6.3.2.8). Catalysed by UDP-N-acetylmuramate--alanine ligase: C2E15_04325.
* UDP-N-acetylmuramoyl-L-alanine => UDP-N-acetylmuramoyl-L-alanyl-D-glutamate. ATP + UDP-N-acetylmuramoyl-L-alanine + D-Glutamate <=> ADP + Orthophosphate + UDP-N-acetylmuramoyl-L-alanyl-D-glutamate (R02783, EC 6.3.2.9). Catalysed by UDP-N-acetylmuramoylalanine--D-glutamate ligase: C2E15_04310.
* UDP-N-acetylmuramoyl-L-alanyl-gamma-D-glutamyl-L-lysine + D-Alanyl-D-alanine => UDPMurNAc(oyl-L-Ala-D-gamma-Glu-L-Lys-D-Ala-D-Ala). ATP + UDP-N-acetylmuramoyl-L-alanyl-gamma-D-glutamyl-L-lysine + D-Alanyl-D-alanine <=> ADP + Orthophosphate + UDPMurNAc(oyl-L-Ala-D-gamma-Glu-L-Lys-D-Ala-D-Ala) (R04573, EC 6.3.2.10). Catalysed by UDP-N-acetylmuramoyl-tripeptide--D-alanyl-D-alanine ligase: C2E15_04300.
* UDPMurNAc(oyl-L-Ala-D-gamma-Glu-L-Lys-D-Ala-D-Ala) + di-trans,poly-cis-Undecaprenyl phosphate => MurAc(oyl-L-Ala-D-gamma-Glu-L-Lys-D-Ala-D-Ala)-diphospho-undecaprenol. UDPMurNAc(oyl-L-Ala-D-gamma-Glu-L-Lys-D-Ala-D-Ala) + di-trans,poly-cis-Undecaprenyl phosphate <=> UMP + MurAc(oyl-L-Ala-D-gamma-Glu-L-Lys-D-Ala-D-Ala)-diphospho-undecaprenol (R05629, EC 2.7.8.13). Catalysed by phospho-N-acetylmuramoyl-pentapeptide-transferase: C2E15_04305.
* MurAc(oyl-L-Ala-D-gamma-Glu-L-Lys-D-Ala-D-Ala)-diphospho-undecaprenol => Undecaprenyl-diphospho-N-acetylmuramoyl-(N-acetylglucosamine)-L-alanyl-gamma-D-glutamyl-L-lysyl-D-alanyl-D-alanine. MurAc(oyl-L-Ala-D-gamma-Glu-L-Lys-D-Ala-D-Ala)-diphospho-undecaprenol + UDP-N-acetyl-alpha-D-glucosamine <=> Undecaprenyl-diphospho-N-acetylmuramoyl-(N-acetylglucosamine)-L-alanyl-gamma-D-glutamyl-L-lysyl-D-alanyl-D-alanine + UDP (R05662, EC 2.4.1.227). Catalysed by UDP-N-acetylglucosamine--N-acetylmuramyl-(pentapeptide) pyrophosphoryl-undecaprenol N-acetylglucosamine transferase: murG (C2E15_04320).
* UDP-N-acetylmuramoyl-L-alanyl-D-glutamate => UDP-N-acetylmuramoyl-L-alanyl-gamma-D-glutamyl-meso-2,6-diaminopimelate. ATP + UDP-N-acetylmuramoyl-L-alanyl-D-glutamate + meso-2,6-Diaminoheptanedioate <=> ADP + Orthophosphate + UDP-N-acetylmuramoyl-L-alanyl-gamma-D-glutamyl-meso-2,6-diaminopimelate (R02788, EC 6.3.2.13). Catalysed by UDP-N-acetylmuramoyl-L-alanyl-D-glutamate--2,6-diaminopimelate ligase: C2E15_04295.
* UDP-N-acetylmuramoyl-L-alanyl-gamma-D-glutamyl-meso-2,6-diaminopimelate + D-Alanyl-D-alanine => UDP-N-acetylmuramoyl-L-alanyl-D-glutamyl-6-carboxy-L-lysyl-D-alanyl-D-alanine. ATP + UDP-N-acetylmuramoyl-L-alanyl-gamma-D-glutamyl-meso-2,6-diaminopimelate + D-Alanyl-D-alanine <=> ADP + Orthophosphate + UDP-N-acetylmuramoyl-L-alanyl-D-glutamyl-6-carboxy-L-lysyl-D-alanyl-D-alanine (R04617, EC 6.3.2.10). Catalysed by UDP-N-acetylmuramoyl-tripeptide--D-alanyl-D-alanine ligase: C2E15_04300.
* UDP-N-acetylmuramoyl-L-alanyl-D-glutamyl-6-carboxy-L-lysyl-D-alanyl-D-alanine + di-trans,poly-cis-Undecaprenyl phosphate => Undecaprenyl-diphospho-N-acetylmuramoyl-L-alanyl-D-glutamyl-meso-2,6-diaminopimeloyl-D-alanyl-D-alanine. UDP-N-acetylmuramoyl-L-alanyl-D-glutamyl-6-carboxy-L-lysyl-D-alanyl-D-alanine + di-trans,poly-cis-Undecaprenyl phosphate <=> UMP + Undecaprenyl-diphospho-N-acetylmuramoyl-L-alanyl-D-glutamyl-meso-2,6-diaminopimeloyl-D-alanyl-D-alanine (R05630, EC 2.7.8.13). Catalysed by phospho-N-acetylmuramoyl-pentapeptide-transferase: C2E15_04305.
* Undecaprenyl-diphospho-N-acetylmuramoyl-L-alanyl-D-glutamyl-meso-2,6-diaminopimeloyl-D-alanyl-D-alanine => Undecaprenyl-diphospho-N-acetylmuramoyl-(N-acetylglucosamine)-L-alanyl-D-glutamyl-meso-2,6-diaminopimeloyl-D-alanyl-D-alanine. Undecaprenyl-diphospho-N-acetylmuramoyl-L-alanyl-D-glutamyl-meso-2,6-diaminopimeloyl-D-alanyl-D-alanine + UDP-N-acetyl-alpha-D-glucosamine <=> Undecaprenyl-diphospho-N-acetylmuramoyl-(N-acetylglucosamine)-L-alanyl-D-glutamyl-meso-2,6-diaminopimeloyl-D-alanyl-D-alanine + UDP (R05032, EC 2.4.1.227). Catalysed by UDP-N-acetylglucosamine--N-acetylmuramyl-(pentapeptide) pyrophosphoryl-undecaprenol N-acetylglucosamine transferase: murG.
* UDP-N-acetyl-3-(1-carboxyvinyl)-D-glucosamine => UDP-N-acetylmuramate. UDP-N-acetylmuramate + NADP+ <=> UDP-N-acetyl-3-(1-carboxyvinyl)-D-glucosamine + NADPH + H+ (R03192, EC 1.3.1.98). Catalysed by UDP-N-acetylmuramate dehydrogenase: murB.
* D-Alanine <=> D-Alanyl-D-alanine. ATP + 2 D-Alanine <=> ADP + Orthophosphate + D-Alanyl-D-alanine (R01150, EC 6.3.2.4). Catalysed by D-alanine-D-alanine ligase: ddl (C2E15_04330).
* di-trans,poly-cis-Undecaprenyl diphosphate => di-trans,poly-cis-Undecaprenyl phosphate. di-trans,poly-cis-Undecaprenyl diphosphate + H2O <=> di-trans,poly-cis-Undecaprenyl phosphate + Orthophosphate (R05627, EC 3.6.1.27). Catalysed by undecaprenyl-diphosphatase: C2E15_17900; undecaprenyl-diphosphatase: C2E15_07385.

## Other genes on the map
* C2E15_02550: monofunctional biosynthetic peptidoglycan transglycosylase [K03814; EC 2.4.99.28]
* mrcB (C2E15_04645): penicillin-binding protein 1B [K05365; EC 2.4.99.28, 3.4.16.4]
* C2E15_15905: penicillin-binding protein 1C [K05367; EC 2.4.99.28]
* C2E15_04315: cell division protein FtsW [K03588; EC 2.4.99.28]
* C2E15_06410: rod shape-determining protein RodA [K05837; EC 2.4.99.28]
* C2E15_06415: penicillin-binding protein 2 [K05515; EC 3.4.16.4]
* mrdA (C2E15_17615): penicillin-binding protein 2 [K05515; EC 3.4.16.4]
* C2E15_04290: peptidoglycan glycosyltransferase FtsI [K03587; EC 3.4.16.4]
* C2E15_17095: peptidoglycan synthase [K03587; EC 3.4.16.4]
* C2E15_06400: serine-type D-Ala-D-Ala carboxypeptidase [K07258; EC 3.4.16.4]
* C2E15_07375: serine-type D-Ala-D-Ala carboxypeptidase [K07258; EC 3.4.16.4]
* C2E15_13295: serine-type D-Ala-D-Ala carboxypeptidase DacD [K07258; EC 3.4.16.4]
* C2E15_02695: serine-type D-Ala-D-Ala carboxypeptidase [K07259; EC 3.4.16.4, 3.4.21.-]
